ATP-dependent chromatin remodeling - Cavenderia fasciculata (cellular slime mold)
KEGG pathway dfa03082
Organism: Cavenderia fasciculata (cellular slime mold) (Eukaryotes > Protists > Amoebozoa > Dictyostelia)
Genes are placed on KEGG's reference pathway by orthology. The organism may not use every step.
Class: Genetic Information Processing > Chromosome

## Genes
isw (DFA_11609): myb domain-containing protein [K11654; EC 5.6.2.-]
rbbD (DFA_05999): WD-40 repeat-containing protein [K10752]
DFA_00614: histone deacetylase family protein [K06067; EC 3.5.1.98]
DFA_09309: SNF2-related domain-containing protein [K11647; EC 5.6.2.-]
DFA_09942: CHE group protein [K11648]
DFA_11335: myb domain-containing protein [K11649]
DFA_08494: hypothetical protein [K11649]
snf12-2 (DFA_02952): CHC group protein [K11650]
act7 (DFA_08074): actin [K05692]
arpD (DFA_09828): actin-like protein 6A [K11340]
ino80 (DFA_09181): SNF2-related domain-containing protein [K11665; EC 5.6.2.-]
uch2 (DFA_00387): peptidase C12 family protein [K05610; EC 3.4.19.12]
rvb1 (DFA_10840): AAA ATPase domain-containing protein [K04499; EC 5.6.2.4]
rvb2 (DFA_01245): AAA ATPase domain-containing protein [K11338; EC 5.6.2.3]
arpE (DFA_10876): actin related protein 5 [K11672]
arpG (DFA_10279): actin related protein 8 [K11673]
DFA_12034: hypothetical protein [K11341]
DFA_11604: hypothetical protein [K11664]
H2AX (DFA_12164): histone H2A [K11251]
H2AZ (DFA_00261): histone H2A [K11251]
arpF (DFA_07539): actin related protein 6 [K11662]
DFA_01824: hypothetical protein [K11663]
tra1 (DFA_06131): protein kinase [K08874]
DFA_03775: NuA4 histone H4 acetyltransferase complex subunit [K11339]
DFA_05403: hypothetical protein [K11344]
DFA_06488: HAM group protein [K11304; EC 2.3.1.48]
